# Multi-process regulation > ppGpp (hyperphosphorylated guanylate) signalling > bifunctional ppGpp synthetase and hydrolase (RSH)

Organism: Sorghum bicolor
Source: MapMan bin assignment (PLAZA 5.0)

Genes assigned to this bin (3):
- LOC110437081 (probable GTP diphosphokinase RSH2, chloroplastic)
- LOC8060673 (probable GTP diphosphokinase RSH3, chloroplastic)
- LOC8081003 (probable GTP diphosphokinase RSH3, chloroplastic)

Identifier: 27.13.2
Parent bin: Multi-process regulation > ppGpp (hyperphosphorylated guanylate) signalling
